Organism: Mesobacillus zeae. Proteins placed by automatic annotation (unreviewed entries).

Sub-pathway: sirohydrochlorin from precorrin-2
Step 1 of 1: precorrin-2 dehydrogenase (EC 1.3.1.76). Genes: D1970_07265 (A0A398B912)
  precorrin-2 + NAD(+) = sirohydrochlorin + NADH + 2 H(+) [RHEA:15613]

Pathway: siroheme biosynthesis (porphyrin-containing compound metabolism) in Mesobacillus zeae.
